L-homocysteine biosynthesis in Pseudaquabacterium pictum

Class: Amino-acid biosynthesis. Proteins placed by automatic annotation (unreviewed entries).

Sub-pathway: L-homocysteine from S-adenosyl-L-homocysteine
Step 1 of 1: adenosylhomocysteinase (EC 3.13.2.1). Genes: acyH (AQPW35_29250, A0A480AQK6)
  S-adenosyl-L-homocysteine + H2O = L-homocysteine + adenosine [RHEA:21708]
